Pathway: Lipoic acid metabolism - Snodgrassella alvi
KEGG pathway salv00785
Organism: Snodgrassella alvi (Prokaryotes > Bacteria > Betaproteobacteria > Snodgrassella)
Projected from a reference pathway through KEGG orthologs, so not all of it need apply to this organism.
Only part of this genome's gene assignments is listed here.
Class: Metabolism > Metabolism of cofactors and vitamins

Pyruvate oxidation, pyruvate => acetyl-CoA (module M00307, complete in this genome)
(1) Pyruvate + Thiamin diphosphate => 2-(alpha-Hydroxyethyl)thiamine diphosphate. Pyruvate + Thiamin diphosphate <=> 2-(alpha-Hydroxyethyl)thiamine diphosphate + CO2 (R00014, EC 1.2.4.1). Catalysed by pyruvate dehydrogenase E1 component: SALWKB2_0787.
(2) 2-(alpha-Hydroxyethyl)thiamine diphosphate + Enzyme N6-(lipoyl)lysine <=> [Dihydrolipoyllysine-residue acetyltransferase] S-acetyldihydrolipoyllysine + Thiamin diphosphate (R03270, EC 1.2.4.1). Catalysed by pyruvate dehydrogenase E1 component: SALWKB2_0787.
(3) [Dihydrolipoyllysine-residue acetyltransferase] S-acetyldihydrolipoyllysine => Acetyl-CoA + Enzyme N6-(dihydrolipoyl)lysine. Acetyl-CoA + Enzyme N6-(dihydrolipoyl)lysine <=> CoA + [Dihydrolipoyllysine-residue acetyltransferase] S-acetyldihydrolipoyllysine (R02569, EC 2.3.1.12). Catalysed by pyruvate dehydrogenase E2 component (dihydrolipoyllysine-residue acetyltransferase): SALWKB2_0788.
  Alternative to steps 1-3: Pyruvate => Acetyl-CoA. Pyruvate + CoA + NAD+ <=> Acetyl-CoA + CO2 + NADH + H+ (R00209, EC 1.2.1.104). Catalysed by pyruvate dehydrogenase E1 component: SALWKB2_0787; dihydrolipoyl dehydrogenase: SALWKB2_0789, SALWKB2_1291; pyruvate dehydrogenase E2 component (dihydrolipoyllysine-residue acetyltransferase): SALWKB2_0788.
(4) Enzyme N6-(dihydrolipoyl)lysine <=> Enzyme N6-(lipoyl)lysine. Enzyme N6-(dihydrolipoyl)lysine + NAD+ <=> Enzyme N6-(lipoyl)lysine + NADH + H+ (R07618, EC 1.8.1.4). Catalysed by dihydrolipoyl dehydrogenase: SALWKB2_0789, SALWKB2_1291.

Lipoic acid biosynthesis, plants and bacteria, octanoyl-ACP => dihydrolipoyl-E2/H (module M00881, complete in this genome)
(1) Octanoyl-[acp] => [Lipoyl-carrier protein E2]-N6-octanoyl-L-lysine. Octanoyl-[acp] + Lipoyl-carrier protein E2 <=> [Lipoyl-carrier protein E2]-N6-octanoyl-L-lysine + Acyl-carrier protein (R12427, EC 2.3.1.181). Catalysed by lipoyl(octanoyl) transferase: SALWKB2_0409.
(2) [Lipoyl-carrier protein E2]-N6-octanoyl-L-lysine => Enzyme N6-(dihydrolipoyl)lysine. [Lipoyl-carrier protein E2]-N6-octanoyl-L-lysine + [Fe-S] cluster scaffold protein carrying a [4Fe-4S]2+ cluster + 2 S-Adenosyl-L-methionine + 2 Reduced [2Fe-2S] ferredoxin + 8 H+ <=> Enzyme N6-(dihydrolipoyl)lysine + [Fe-S] cluster scaffold protein + 2 Hydrogen sulfide + 4 Fe2+ + 2 L-Methionine + 2 5'-Deoxyadenosine + 2 Oxidized [2Fe-2S] ferredoxin (R12423, EC 2.8.1.8). Catalysed by lipoyl synthase: SALWKB2_0410.
(3) From the substrate of step 1: Octanoyl-[acp] => [Glycine cleavage system H]-N6-octanoyl-L-lysine. Octanoyl-[acp] + Glycine cleavage system H <=> [Glycine cleavage system H]-N6-octanoyl-L-lysine + Acyl-carrier protein (R12428, EC 2.3.1.181). Catalysed by lipoyl(octanoyl) transferase: SALWKB2_0409.
(4) [Glycine cleavage system H]-N6-octanoyl-L-lysine => Dihydrolipoylprotein. [Glycine cleavage system H]-N6-octanoyl-L-lysine + [Fe-S] cluster scaffold protein carrying a [4Fe-4S]2+ cluster + 2 S-Adenosyl-L-methionine + 2 Reduced [2Fe-2S] ferredoxin + 8 H+ <=> Dihydrolipoylprotein + [Fe-S] cluster scaffold protein + 2 Hydrogen sulfide + 4 Fe2+ + 2 L-Methionine + 2 5'-Deoxyadenosine + 2 Oxidized [2Fe-2S] ferredoxin (R12424, EC 2.8.1.8). Catalysed by lipoyl synthase: SALWKB2_0410.

Further reactions
  Dihydrolipoylprotein <=> Lipoylprotein. Dihydrolipoylprotein + NAD+ <=> Lipoylprotein + NADH + H+ (R03815, EC 1.8.1.4). Catalysed by dihydrolipoyl dehydrogenase: SALWKB2_0789, SALWKB2_1291.
  2-Oxoglutarate + Thiamin diphosphate => 3-Carboxy-1-hydroxypropyl-ThPP. 2-Oxoglutarate + Thiamin diphosphate <=> 3-Carboxy-1-hydroxypropyl-ThPP + CO2 (R00621, EC 1.2.4.2). Catalysed by 2-oxoglutarate dehydrogenase E1 component: SALWKB2_1293.
  3-Carboxy-1-hydroxypropyl-ThPP + Enzyme N6-(lipoyl)lysine <=> [Dihydrolipoyllysine-residue succinyltransferase] S-succinyldihydrolipoyllysine + Thiamin diphosphate (R03316, EC 1.2.4.2). Catalysed by 2-oxoglutarate dehydrogenase E1 component: SALWKB2_1293.
  [Dihydrolipoyllysine-residue succinyltransferase] S-glutaryldihydrolipoyllysine => Enzyme N6-(dihydrolipoyl)lysine + Glutaryl-CoA. Glutaryl-CoA + Enzyme N6-(dihydrolipoyl)lysine <=> CoA + [Dihydrolipoyllysine-residue succinyltransferase] S-glutaryldihydrolipoyllysine (R02571, EC 2.3.1.61). Catalysed by 2-oxoglutarate dehydrogenase E2 component (dihydrolipoamide succinyltransferase): SALWKB2_1292.
  [Dihydrolipoyllysine-residue succinyltransferase] S-succinyldihydrolipoyllysine => Succinyl-CoA + Enzyme N6-(dihydrolipoyl)lysine. Succinyl-CoA + Enzyme N6-(dihydrolipoyl)lysine <=> CoA + [Dihydrolipoyllysine-residue succinyltransferase] S-succinyldihydrolipoyllysine (R02570, EC 2.3.1.61). Catalysed by 2-oxoglutarate dehydrogenase E2 component (dihydrolipoamide succinyltransferase): SALWKB2_1292.

Modules complete in this genome
  Pyruvate oxidation, pyruvate => acetyl-CoA (M00307)
  Lipoic acid biosynthesis, plants and bacteria, octanoyl-ACP => dihydrolipoyl-E2/H (M00881)
